D-Glucarate and D-Galactarate Degradation (SMP0396289, PW406711)

Organism: Escherichia coli (strain ATCC 8739 / DSM 1576 / Crooks)
Category: Metabolite Pathway / Metabolic
Propagated by homology from SMP0000816

Description:
Galactarate is a naturally occurring dicarboxylic acid analog of D-galactose. E. coli can use both diacid sugars galactarate and D-glucarate as the sole source of carbon for growth. The initial step in the degradation of galactarate is its dehydration to 5-dehydro-4-deoxy-D-glucarate(2--) by galactarate dehydratase. Glucaric acid can also be dehydrated by a glucarate dehydratase resulting in water and 5-dehydro-4-deoxy-D-glucarate(2--). The 5-dehydro-4-deoxy-D-glucarate(2--) is then metabolized by a alpha-dehydro-beta-deoxy-D-glucarate aldolase resulting in pyruvic acid and a tartonate semialdehyde. Pyruvic acid interacts with coenzyme A through a NAD driven Pyruvate dehydrogenase complex resulting in a carbon dioxide, an NADH and an acetyl-CoA. The tartronate semialdehyde interacts with a hydrogen ion through a NADPH driven tartronate semialdehyde reductase resulting in a NADP and a glyceric acid. The glyceric acid is phosphorylated by an ATP-driven glycerate kinase 2 resulting in an ADP, a hydrogen ion and a 2-phosphoglyceric acid. The latter compound is dehydrated by an enolase resulting in the release of water and a phosphoenolpyruvic acid. The phosphoenolpyruvic acid interacts with a hydrogen ion through an ADP driven pyruvate kinase resulting in an ATP and a pyruvic acid. The pyruvic acid then interacts with water and an ATP through a phosphoenolpyruvate synthetase resulting in the release of a hydrogen ion, a phosphate, an AMP and a Phosphoenolpyruvic acid.

Reactions among these elements:
1. Phosphoenolpyruvic acid => Water + 2-Phosphoglyceric acid; catalyst: enolase

Compounds and other labels in the diagram:
2-Dehydro-3-deoxy-D-glucarate; 2-Phosphoglyceric acid; 5-dehydro-4-deoxy-D-glucarate(2−); Acetyl-CoA; D-Glucaric acid; Galactaric acid; Glyceric acid; NAD; NADH; NADP; NADPH; Phosphoenolpyruvic acid; Pyruvic acid; Tartronate semialdehyde

References:
PMID 9278503, PMID 16738553, PMID 2407727, PMID 1705543, PMID 9205837, PMID 4942326, PMID 2513001, PMID 16516921, PMID 2674937, PMID 9023191, PMID 9097039, PMID 9097040